Organism: Catonella morbi ATCC 51271. Proteins placed by automatic annotation (unreviewed entries).

Sub-pathway: S-adenosyl-L-methionine from L-methionine
Step 1 of 1: methionine adenosyltransferase (EC 2.5.1.6). Genes: metK (GCWU0000282_001702, V2Y413)
  L-methionine + ATP + H2O = S-adenosyl-L-methionine + phosphate + diphosphate [RHEA:21080]

Pathway: S-adenosyl-L-methionine biosynthesis (amino-acid biosynthesis) in Catonella morbi ATCC 51271.
